Protein modification > glycosylation > N-linked glycosylation > oligosaccharyl transferase (OST) complex > component OST1
Miscanthus sinensis, MapMan bin assignment (PLAZA 5.0)

Identifier: 18.1.1.5.1
Parent bin: Protein modification > glycosylation > N-linked glycosylation > oligosaccharyl transferase (OST) complex

Genes assigned to this bin (5):
- Misin01G498500
- Misin02G501600
- MisinT002200
- MisinT002400
- MisinT002500
